Phytohormone action > abscisic acid > biosynthesis > neoxanthin biosynthesis cofactor (NXD1)
Erigeron canadensis, MapMan bin assignment (PLAZA 5.0)

Identifier: 11.1.1.3
Parent bin: Phytohormone action > abscisic acid > biosynthesis

Genes assigned to this bin (1):
- ECA233G2015
